Organism: Trochodendron aralioides
Source: MapMan bin assignment (PLAZA 5.0)

Genes assigned to this bin (3):
- TAR627G0915
- TAR626G1808
- TAR383G0692

MapMan bin: Cell wall organisation > pectin > xylogalacturonan > biosynthesis > xylogalacturonan xylosyltransferase
Identifier: 21.3.4.1.1
Parent bin: Cell wall organisation > pectin > xylogalacturonan > biosynthesis
